Disease: spondyloepiphyseal dysplasia, sensorineural hearing loss, intellectual developmental disorder, and Leber congenital amaurosis
Species: Mus musculus
Database: Rat Genome Database disease ontology annotations
Description: A syndrome characterized by early-onset retinal degeneration, sensorineural hearing loss, short stature, vertebral anomalies, epiphyseal dysplasia, and motor and intellectual delay that has material basis in homozygous or compound heterozygous mutation in NMNAT1 on chromosome 1p36.22.
Identifier: DOID:0112290
Synonyms: SHILCA; SHILCA Syndrome; SPONDYLOEPIPHYSEAL DYSPLASIA, SENSORINEURAL HEARING LOSS, IMPAIRED INTELLECTUAL DEVELOPMENT, AND LEBER CONGENITAL AMAUROSIS
Parent terms: is a autosomal recessive disease; is a spondyloepiphyseal dysplasia; is a sensorineural hearing loss; is a intellectual disability; is a Leber congenital amaurosis; is a syndrome
Evidence codes: ISO sequence orthology

Genes annotated directly (1):
- Nmnat1 (nicotinamide nucleotide adenylyltransferase 1): ISO from OMIM; ISO from ClinVar PMID:20301475
